EMBL GEMs Massilia namucuonensis CGMCC 1 11014: Lysine metabolism
Organism: Massilia namucuonensis CGMCC 1 11014
12 reactions and 5 genes.
The model file names no subsystems; reactions are grouped by the subsystem or pathway that their identifiers have in BiGG, VMH, KEGG or MetaCyc, so a group may be only a fragment of its pathway.

- L-Glutamate + 2 Oxoadipate <=> 2-Oxoglutarate + L 2 Aminoadipate in the cytosol. 2 aminoadipate transaminase (EC 2.6.1.39), no gene assigned.
- 2-Oxoglutarate + D-Lysine <=> D-Glutamate + 6-Amino-2-oxohexanoate in the cytosol. D Lysine2 oxoglutarate aminotransferase, encoded by WP_093559879.1.
- 6-Amino-2-oxohexanoate <=> H2O + Delta1-Piperideine-2-carboxylate in the cytosol. PPD2CSPp spontaneous cyclization reaction, no gene assigned.
- H+ + NADPH + Delta1-Piperideine-2-carboxylate => NADP+ + L-Pipecolate in the cytosol. L PipecolateNADP 2 oxidoreductase (EC 1.5.1.21), no gene assigned.
- O2 + L-Pipecolate => H+ + Hydrogen peroxide + 2,3,4,5-Tetrahydropyridine-2-carboxylate in the cytosol. L Pipecolateoxygen 1 6 oxidoreductase (EC 1.5.3.7), encoded by WP_093556583.1.
- H+ + H2O + 2,3,4,5-Tetrahydropyridine-2-carboxylate <=> L 2 Aminoadipate 6 semialdehyde in the cytosol. AAPSAS (EC 1.2.1.31, 1.4.1.18), no gene assigned.
- H2O + NAD+ + L 2 Aminoadipate 6 semialdehyde => 2 H+ + NADH + L 2 Aminoadipate in the cytosol. L-aminoadipate-semialdehyde dehydrogenase (NADH) (EC 1.2.1.31), no gene assigned.
- Pyruvate + D-Lysine <=> D-Alanine + 6-Amino-2-oxohexanoate in the cytosol. D Lysinepyruvate aminotransferase, encoded by WP_093559879.1.
- L-Lysine <=> D-Lysine in the cytosol. Lysine racemase (EC 5.1.1.9), no gene assigned.
- H+ + 2 Oxoadipate + Lipoamide => CO2 + S-Glutaryldihydrolipoamide in the cytosol. 2 Oxoadipatelipoamde 2 oxidoreductase decarboxylating and acceptor succinylating (EC 1.2.4.2), encoded by WP_093558000.1.
- CoA + S-Glutaryldihydrolipoamide => Dihydrolipoamide + Glutaryl-CoA in the cytosol. Glutaryl CoAdihydrolipoamide S succinyltransferase (EC 2.3.1.61), encoded by WP_093557999.1.
- FAD + H+ + Glutaryl-CoA => Crotonoyl-CoA + CO2 + FADH2 in the cytosol. Glutaryl-CoA dehydrogenase (citosol) (EC 1.3.99.7), encoded by WP_093557037.1.